Organism: Marchantia polymorpha
Source: MapMan bin assignment (MapMan store resource 538)

Genes assigned to this bin (2):
- mapoly0030s0142
- mapoly0091s0072

MapMan bin: Phytohormone action > cytokinin > perception and signal transduction > signal transducer (AHP)
Identifier: 11.4.2.2
Parent bin: Phytohormone action > cytokinin > perception and signal transduction
